Reactions with no subsystem in Vibrio sp. EJY3 (part 3 of 6)
Subsystem of Path2Models BMID000000140908, a genome-scale metabolic model of Vibrio sp. EJY3. It holds 912 reactions and 708 genes.

reaction | equation | compartment | EC | gene rule | PMID
MNXR37391_i | ditrans,octacis-undecaprenyl phosphate + UDP-N-acetylmuramoyl-L-alanyl-γ-D-glutamyl-L-lysyl-D-alanine <-> N-acetylmuramoyl-L-alanyl-γ-D-glutamyl-L-lysyl- D-alanyl-diphosphoundecaprenol + UMP(2-) | intracellular | 2.7.8.13 | MetaCyc_GJV8_425_MONOMER | -
RXN-14025 | UMP(2-) + H2O <-> uridine + phosphate | intracellular | - | MetaCyc_GJV8_4070_MONOMER or MetaCyc_GJV8_725_MONOMER or MetaCyc_GJV8_891_MONOMER or MetaCyc_GJV8_1211_MONOMER | -
MNXR36198_i | UDP-N-acetylmuramoyl-L-alanyl-gamma-D-glutamyl-L-lysyl-D-alanyl-D-alanine(3-) + ditrans,octacis-undecaprenyl phosphate <-> undecaprenyldiphosphonato-N-acetylmuramoyl-L-alanyl-D-gamma-glutamyl-L-lysyl-D-alanyl-D-alanine + UMP(2-) | intracellular | 2.7.8.13 | MetaCyc_GJV8_425_MONOMER | -
MNXR64216_i | H2O + UDP-sugar <-> 2 H(+) + alpha-D-hexose 1-phosphate(2-) + UMP(2-) | intracellular | 3.6.1.45 | MetaCyc_GJV8_725_MONOMER or MetaCyc_GJV8_1211_MONOMER | -
MNXR14429_i | H(+) + 2 H(+) + UMP(2-) + 2 phosphate <-> UTP (3-) + 2 H2O | intracellular | 3.1.3.2, 3.6.1.29, 3.6.1.5 | - | -
MNXR24364_i | H2O + an oxidized flavodoxin + dUTP(3-) <-> UTP (3-) + a reduced flavodoxin | intracellular | - | - | -
MNXR24366_i | H2O + dGTP(3-) + an oxidized flavodoxin <-> a reduced flavodoxin + GTP | intracellular | - | - | -
MNXR24363_i | H2O + dCTP(3-) + an oxidized flavodoxin <-> a reduced flavodoxin + CTP(3-) | intracellular | - | - | -
MNXR24365_i | H2O + dATP + an oxidized flavodoxin <-> ATP + a reduced flavodoxin | intracellular | - | - | -
RXN-13837 | 7-oxoheptanoyl-[acyl-carrier-protein]: + an oxidized flavodoxin + H2O <-> a pimelyl-[acp] + a reduced flavodoxin + H(+) | intracellular | - | - | -
RXN-13834 | acyl-[acyl-carrier protein] + 2 a reduced flavodoxin + 3 dioxygen <-> a pimelyl-[acp] + an n-alkanal + 2 an oxidized flavodoxin + 3 H2O + H(+) | intracellular | - | - | -
RXN-13991 | a 7,8-dihydroxy-long-chain acyl-[acp]: + dioxygen + a reduced flavodoxin <-> 7-oxoheptanoyl-[acyl-carrier-protein]: + an n-alkanal + 2 H2O + an oxidized flavodoxin | intracellular | - | - | -
RXN-13836 | a 7-hydroxy-long-chain acyl-[acp]: + a reduced flavodoxin + dioxygen <-> a 7,8-dihydroxy-long-chain acyl-[acp]: + an oxidized flavodoxin + H2O | intracellular | - | - | -
RXN-13835 | acyl-[acyl-carrier protein] + a reduced flavodoxin + dioxygen <-> a 7-hydroxy-long-chain acyl-[acp]: + an oxidized flavodoxin + H2O | intracellular | - | - | -
MNXR49917_i | S-adenosyl-L-methionine + a reduced flavodoxin + a [formate C acetyltransferase]-glycine <-> a [formate C acetyltransferase]-glycin -2-yl radical + a flavodoxin semiquinone + 5'-deoxyadenosine + L-methionine zwitterion | intracellular | 1.97.1.4 | MetaCyc_GJV8_962_MONOMER or MetaCyc_GJV8_1727_MONOMER | -
MNXR49040_i | H(+) + biotin + 2 5'-deoxyadenosine + 2 L-methionine zwitterion + an unsulfurated sulfur acceptor <-> dethiobiotin(1-) + 2 S-adenosyl-L-methionine + S-sulfanyl-[acceptor] | intracellular | 2.8.1.6 | MetaCyc_GJV8_1132_MONOMER | -
MNXR62633_i | H(+) + L-cysteine zwitterion + a sulfur acceptor <-> L-alanine zwitterion + S-sulfanyl-[acceptor] | intracellular | 2.8.1.7 | MetaCyc_GJV8_564_MONOMER or MetaCyc_GJV8_1085_MONOMER or MetaCyc_GJV8_2498_MONOMER | -
MNXR49860_i | H(+) + S-adenosyl-L-homocysteine + 5'-deoxyadenosine + L-methionine zwitterion + an unsulfurated sulfur acceptor + 2-methylthio-N-6-isopentyl adenosine-37 tRNA <-> 2 S-adenosyl-L-methionine + N-6-isopentyl adenosine-37 tRNA + S-sulfanyl-[acceptor] | intracellular | 2.8.1.- | MetaCyc_GJV8_694_MONOMER or MetaCyc_GJV8_807_MONOMER | -
MNXR64211_i | S-adenosyl-L-homocysteine + tRNA containing N6-methyladenine <-> S-adenosyl-L-methionine + polynucleotide | intracellular | 2.1.1.55 | MetaCyc_GJV8_469_MONOMER | -
MNXR24845_i | S-adenosyl-L-homocysteine + N7-methylguanine46 in tRNA <-> guanine46 in tRNA + S-adenosyl-L-methionine | intracellular | 2.1.1.33 | MetaCyc_GJV8_2747_MONOMER | -
MNXR19361_i | H(+) + S-adenosyl-L-homocysteine + a protein L-β-isoaspartate α-methyl ester <-> S-adenosyl-L-methionine + a [protein]-L-β-isoaspartate | intracellular | 2.1.1.77 | MetaCyc_GJV8_2685_MONOMER | -
MNXR57541_i | H(+) + S-adenosyl-L-homocysteine + N1-methylguanine9 in tRNA <-> guanine9 in tRNA + S-adenosyl-L-methionine | intracellular | 2.1.1.221 | MetaCyc_GJV8_2653_MONOMER | -
MNXR57540_i | H(+) + S-adenosyl-L-homocysteine + N1-methylguanine37 in tRNA <-> guanine37 in tRNA + S-adenosyl-L-methionine | intracellular | 2.1.1.228 | MetaCyc_GJV8_2653_MONOMER | -
MNXR62487_i | H(+) + 2-O-methyluridine2552 in 23S rRNA + S-adenosyl-L-homocysteine <-> uridine2552 in 23S rRNA + S-adenosyl-L-methionine | intracellular | 2.1.1.166 | MetaCyc_GJV8_2586_MONOMER | -
MNXR1632_i | H(+) + S-adenosyl-L-homocysteine + ubiquinol-8 <-> S-adenosyl-L-methionine + 3-demethylubiquinol-8 | intracellular | 2.1.1.64 | MetaCyc_GJV8_2061_MONOMER | -
MNXR49698_i | S-adenosyl-L-homocysteine + a methylated methyl acceptor <-> S-adenosyl-L-methionine + a demethylated methyl acceptor | intracellular | 2.1.1.- | - | -
MNXR21608_i | N6-dimethyladenine1518/N6-dimethyladenine1519in 16S rRNA + 4 S-adenosyl-L-homocysteine <-> adenine1518/adenine1519 in 16S rRNA + 4 S-adenosyl-L-methionine | intracellular | 2.1.1.182 | MetaCyc_GJV8_340_MONOMER | -
MNXR710_i | H(+) + S-adenosyl-L-homocysteine + menaquinol-8 <-> S-adenosyl-L-methionine + 2-demethylmenaquinol-8 | intracellular | 2.1.1.163 | MetaCyc_GJV8_99_MONOMER | -
MNXR55224_i | H(+) + 1,4-dihydroxy-2-naphthoate + all-trans-Octaprenyl diphosphate <-> diphosphate(3-) + CO(2) + 2-demethylmenaquinol-8 | intracellular | 2.5.1.74 | MetaCyc_GJV8_259_MONOMER | -
MNXR37885_i | CO(2) + a 3-oxo-palmitoyl-[acp] + holo-[acyl-carrier protein] <-> a myristoyl-[acp] + a malonyl-[acp] | intracellular | 2.3.1.41 | - | -
MNXR37201_i | holo-[acyl-carrier protein] + Kdo2-lipid A(6-) <-> (KDO)2-(lauroyl)-lipid IVA + a myristoyl-[acp] | intracellular | 2.3.1.- | MetaCyc_GJV8_202_MONOMER | -
MNXR37202_i | (KDO)2-(palmitoleoyl-myristoyl)-lipid A + holo-[acyl-carrier protein] <-> a myristoyl-[acp] + (KDO)2-(palmitoleoyl)-lipid IVA | intracellular | 2.3.1.- | MetaCyc_GJV8_202_MONOMER | -
MNXR62017_i | H(+) + holo-[acyl-carrier protein] + malonyl-CoA <-> CoA + a malonyl-[acp] | intracellular | 2.3.1.39 | MetaCyc_GJV8_2177_MONOMER | -
MNXR37884_i | CO(2) + a 3-oxo-myristoyl-[acp] + holo-[acyl-carrier protein] <-> a dodecanoyl-[acp] + a malonyl-[acp] | intracellular | 2.3.1.41 | - | -
MNXR37883_i | CO(2) + a 3-oxo-dodecanoyl-[acp] + holo-[acyl-carrier protein] <-> a decanoyl-[acp] + a malonyl-[acp] | intracellular | 2.3.1.41 | - | -
MNXR37882_i | CO(2) + a 3-oxo-decanoyl-[acp] + holo-[acyl-carrier protein] <-> an octanoyl-[acp] + a malonyl-[acp] | intracellular | 2.3.1.41 | - | -
MNXR63989_i | an octanoyl-[acp] + lipoylprotein <-> a [lipoyl-carrier protein] N6-octanoyl-L-lysine + holo-[acyl-carrier protein] | intracellular | 2.3.1.181 | MetaCyc_GJV8_678_MONOMER | -
MNXR63877_i | ATP + octanoate + lipoylprotein <-> diphosphate(3-) + AMP + a [lipoyl-carrier protein] N6-octanoyl-L-lysine | intracellular | - | - | -
MNXR63990_i | 2 5'-deoxyadenosine + 2 L-methionine zwitterion + a [lipoyl-carrier protein] N6-lipoyl-L-lysine <-> 2 S-adenosyl-L-methionine + a [lipoyl-carrier protein] N6-octanoyl-L-lysine + 2 hydrogen sulfide | intracellular | 2.8.1.8 | MetaCyc_GJV8_677_MONOMER | -
MNXR19362_i: S-Adenosyl-L-methionine:unsaturated-phospholipid methyltransferase (cyclizing) | H(+) + S-adenosyl-L-homocysteine + a phospholipid cyclopropane fatty acid <-> a phospholipid olefinic fatty acid + S-adenosyl-L-methionine | intracellular | 2.1.1.79 | MetaCyc_GJV8_1142_MONOMER or MetaCyc_GJV8_1860_MONOMER | -
MNXR20781_i | S-adenosyl-L-methionine + an inactive ribonucleoside triphosphate reductase <-> an active ribonucleoside triphosphate reductase + 5'-deoxyadenosine + L-methionine zwitterion | intracellular | 1.97.1.- | MetaCyc_GJV8_4011_MONOMER | -
MNXR63596_i | thioredoxin + a protein-L-methionine-(S)-S-oxide <-> thioredoxin disulfide + H2O + L-methionine zwitterion | intracellular | 1.8.4.11 | MetaCyc_GJV8_3356_MONOMER or MetaCyc_GJV8_3411_MONOMER or MetaCyc_GJV8_314_MONOMER | -
MNXR61744_i | H2O + a protein with N-terminal methionine <-> L-methionine zwitterion + a peptide | intracellular | 3.4.11.18 | MetaCyc_GJV8_2454_MONOMER | -
MNXR61806_i | H2O + peptidoglycan <-> N-acetylmuramate + a peptide | intracellular | 3.4.24.32, 3.5.1.28 | MetaCyc_GJV8_2947_MONOMER | -
MNXR61742_i | protein polypeptide chain <-> a peptide | intracellular | 3.4.11.15, 3.4.11.20, 3.4.11.21, 3.4.11.3, 3.4.11.6, 3.4.18.1, 3.4.21.-, 3.4.21.1, 3.4.21.10, 3.4.21.100, 3.4.21.102, 3.4.21.103, 3.4.21.106, 3.4.21.107, 3.4.21.108, 3.4.21.109, 3.4.21.112, 3.4.21.117, 3.4.21.118, 3.4.21.12, 3.4.21.19, 3.4.21.2, 3.4.21.20, 3.4.21.25, 3.4.21.26, 3.4.21.3, 3.4.21.34, 3.4.21.35, 3.4.21.36, 3.4.21.37, 3.4.21.39, 3.4.21.4, 3.4.21.48, 3.4.21.49, 3.4.21.50, 3.4.21.53, 3.4.21.57, 3.4.21.59, 3.4.21.61, 3.4.21.62, 3.4.21.63, 3.4.21.64, 3.4.21.65, 3.4.21.66, 3.4.21.67, 3.4.21.70, 3.4.21.71, 3.4.21.76, 3.4.21.78, 3.4.21.79, 3.4.21.80, 3.4.21.81, 3.4.21.82, 3.4.21.90, 3.4.21.91, 3.4.21.92, 3.4.21.93, 3.4.21.94, 3.4.21.96, 3.4.21.97, 3.4.21.99, 3.4.22.1, 3.4.22.10, 3.4.22.15, 3.4.22.16, 3.4.22.2, 3.4.22.25, 3.4.22.27, 3.4.22.3, 3.4.22.30, 3.4.22.31, 3.4.22.32, 3.4.22.33, 3.4.22.34, 3.4.22.35, 3.4.22.37, 3.4.22.38, 3.4.22.39, 3.4.22.41, 3.4.22.42, 3.4.22.43, 3.4.22.44, 3.4.22.46, 3.4.22.47, 3.4.22.48, 3.4.22.50, 3.4.22.51, 3.4.22.52, 3.4.22.6, 3.4.22.67, 3.4.22.7, 3.4.22.8, 3.4.23.1, 3.4.23.12, 3.4.23.16, 3.4.23.18, 3.4.23.19, 3.4.23.2, 3.4.23.20, 3.4.23.21, 3.4.23.22, 3.4.23.23, 3.4.23.24, 3.4.23.25, 3.4.23.26, 3.4.23.28, 3.4.23.29, 3.4.23.3, 3.4.23.30, 3.4.23.31, 3.4.23.32, 3.4.23.34, 3.4.23.40, 3.4.23.41, 3.4.23.42, 3.4.23.44, 3.4.23.47, 3.4.23.49, 3.4.23.5, 3.4.24.1, 3.4.24.11, 3.4.24.12, 3.4.24.15, 3.4.24.17, 3.4.24.18, 3.4.24.20, 3.4.24.21, 3.4.24.22, 3.4.24.23, 3.4.24.24, 3.4.24.25, 3.4.24.26, 3.4.24.27, 3.4.24.28, 3.4.24.29, 3.4.24.30, 3.4.24.31, 3.4.24.33, 3.4.24.34, 3.4.24.35, 3.4.24.36, 3.4.24.37, 3.4.24.38, 3.4.24.39, 3.4.24.40, 3.4.24.41, 3.4.24.42, 3.4.24.43, 3.4.24.44, 3.4.24.45, 3.4.24.46, 3.4.24.47, 3.4.24.48, 3.4.24.49, 3.4.24.50, 3.4.24.51, 3.4.24.52, 3.4.24.53, 3.4.24.54, 3.4.24.6, 3.4.24.60, 3.4.24.61, 3.4.24.62, 3.4.24.63, 3.4.24.65, 3.4.24.66, 3.4.24.67, 3.4.24.69, 3.4.24.72, 3.4.24.73, 3.4.24.74, 3.4.24.78, 3.4.24.81, 3.4.24.83, 3.4.24.85, 3.4.25.1, 5.3.4.1 | MetaCyc_GJV8_571_MONOMER or MetaCyc_GJV8_3254_MONOMER or MetaCyc_GJV8_3329_MONOMER or MetaCyc_GJV8_3387_MONOMER or MetaCyc_GJV8_4577_MONOMER or MetaCyc_GJV8_536_MONOMER or MetaCyc_GJV8_2266_MONOMER or MetaCyc_GJV8_2568_MONOMER or MetaCyc_GJV8_2569_MONOMER or MetaCyc_GJV8_4777_MONOMER or MetaCyc_GJV8_1985_MONOMER or MetaCyc_GJV8_4753_MONOMER or MetaCyc_GJV8_884_MONOMER or MetaCyc_GJV8_1553_MONOMER | -
MNXR61741_i | H2O + protein polypeptide chain <-> an L-amino acid + a peptide | intracellular | 3.4.11.-, 3.4.11.13, 3.4.11.22, 3.4.11.23 | MetaCyc_GJV8_571_MONOMER | -
MNXR61750_i | dipeptide <-> 2 an L-amino acid | intracellular | 3.4.13.19 | MetaCyc_GJV8_4405_MONOMER | -
MNXR61746_i | H2O + tripeptide <-> an L-amino acid + dipeptide | intracellular | 3.4.11.4 | MetaCyc_GJV8_3600_MONOMER or MetaCyc_GJV8_1341_MONOMER | -
MNXR61739_i | H2O + a peptide <-> an L-amino acid + a peptide | intracellular | 3.4.11.1, 3.4.11.14, 3.4.11.16, 3.4.11.9, 3.4.16.5, 3.4.17.1, 3.4.17.18, 3.4.17.19 | MetaCyc_GJV8_3511_MONOMER or MetaCyc_GJV8_3146_MONOMER | -
MNXR61958_i | 5-L-glutamyl amino acid + a peptide <-> a (5-L-glutamyl)-L-peptide + an L-amino acid | intracellular | 2.3.2.2 | MetaCyc_GJV8_1392_MONOMER or MetaCyc_GJV8_3136_MONOMER | -
MNXR61786_i | H2O + a peptide with a leader sequence <-> a leader sequence + a peptide | intracellular | 3.4.21.89 | MetaCyc_GJV8_79_MONOMER or MetaCyc_GJV8_2702_MONOMER | -
MNXR61807_i | H2O + protein polypeptide chain <-> a peptide | intracellular | 3.4.24.-, 3.4.24.55, 3.4.24.76, 3.4.24.77 | MetaCyc_GJV8_3329_MONOMER or MetaCyc_GJV8_536_MONOMER or MetaCyc_GJV8_2266_MONOMER or MetaCyc_GJV8_2568_MONOMER or MetaCyc_GJV8_2569_MONOMER | -
MNXR61783_i | oligopeptide <-> a peptide | intracellular | 3.4.21.83, 3.4.24.16, 3.4.24.70 | MetaCyc_GJV8_3329_MONOMER or MetaCyc_GJV8_536_MONOMER or MetaCyc_GJV8_2266_MONOMER or MetaCyc_GJV8_2568_MONOMER or MetaCyc_GJV8_2569_MONOMER or MetaCyc_GJV8_67_MONOMER | -
MNXR61801_i | a cleaved type IV prepillin + a peptide <-> a type IV prepillin | intracellular | 3.4.23.43 | MetaCyc_GJV8_79_MONOMER | -
MNXR61747_i | L-proline + a peptide <-> a L-prolyl peptide + H2O | intracellular | 3.4.11.5 | MetaCyc_GJV8_4791_MONOMER | -
MNXR61767_i | H2O + a 5-oxoprolyl-peptide <-> a peptide + 5-oxo-L-prolinate | intracellular | 3.4.19.3, 3.4.19.6 | MetaCyc_GJV8_4418_MONOMER | -
MNXR63936_i | thioredoxin + biotinate sulfoxide <-> thioredoxin disulfide + H2O + biotin | intracellular | 1.-.-.- | MetaCyc_GJV8_3291_MONOMER | -
MNXR20176_i | a biotinylated [BCCP monomer] + diphosphate(3-) + AMP <-> a [biotin-carboxyl-carrier protein monomer] + ATP + biotin | intracellular | 6.3.4.15 | MetaCyc_GJV8_3055_MONOMER | -
MNXR7457_i: 2'-Deoxyribonucleoside diphosphate:oxidized-thioredoxin 2'-oxidoreductase | thioredoxin + ribonucleoside diphosphate <-> thioredoxin disulfide + H2O + 2'-deoxyribonucleoside diphosphate | intracellular | 1.17.4.1 | MetaCyc_GJV8_2062_MONOMER or MetaCyc_GJV8_2063_MONOMER | -
MNXR64198_i | thioredoxin <-> thioredoxin disulfide + 2 e(-) | intracellular | - | - | -
MNXR62389_i | S-adenosyl-L-homocysteine + malonyl-CoA methyl ester <-> S-adenosyl-L-methionine + malonyl-CoA | intracellular | 2.1.1.197 | - | -
MNXR63809_i | holo-[acyl-carrier protein] + malonyl-CoA <-> CoA + a malonate decarboxylase (malonyl form) | intracellular | 2.3.1.- | - | -
MNXR61852_i | H(+) + ADP + phosphate + malonyl-CoA <-> acetyl-CoA(4-) + ATP + bicarbonate | intracellular | 6.4.1.2 | MetaCyc_GJV8_4195_MONOMER or MetaCyc_GJV8_1110_MONOMER or MetaCyc_GJV8_2295_MONOMER or MetaCyc_GJV8_2437_MONOMER or MetaCyc_GJV8_3010_MONOMER or MetaCyc_GJV8_3011_MONOMER | -
MNXR35737_i: Acyl-CoA:beta-D-galactoside 6-acetyltransferase | CoA + 6-O-acetyl-beta-D-galactoside <-> acetyl-CoA(4-) + a beta-D-galactoside | intracellular | 2.3.1.18 | MetaCyc_GJV8_128_MONOMER | -
MNXR61701_i | H2O + a beta-D-galactoside <-> beta-D-galactose + a non galactosylated galactose acceptor | intracellular | 3.2.1.23 | MetaCyc_GJV8_4583_MONOMER or MetaCyc_GJV8_4872_MONOMER or MetaCyc_GJV8_1875_MONOMER | -
MNXR8754_i | beta-D-galactose <-> alpha-D-galactose | intracellular | 5.1.3.3, 5.1.3.- | MetaCyc_GJV8_4586_MONOMER or MetaCyc_GJV8_4893_MONOMER or MetaCyc_GJV8_1928_MONOMER | -
MNXR20123_i | H2O + beta-melibiose <-> beta-D-glucose + alpha-D-galactose | intracellular | 3.2.1.22 | MetaCyc_GJV8_4360_MONOMER or MetaCyc_GJV8_4580_MONOMER or MetaCyc_GJV8_1178_MONOMER or MetaCyc_GJV8_1868_MONOMER or MetaCyc_GJV8_1942_MONOMER | -
MNXR61839_i | H2O + 6-phosphonato-beta-D-glucosyl-(1->4)-D-glucose(2-) <-> beta-D-glucose + beta-D-glucose 6-phosphate(2-) | intracellular | 3.2.1.86 | MetaCyc_GJV8_3516_MONOMER | -
MNXR19762_i | beta-D-glucose + a debranched limit dextrin <-> a limit dextrin with short branches + H2O | intracellular | 3.2.1.33 | - | -
MNXR63669_i | limit dextrin <-> a limit dextrin with short branches | intracellular | 2.4.1.25 | MetaCyc_GJV8_4803_MONOMER | -
MNXR63188_i | beta-D-glucose + 1(F)-beta-D-fructosylsucrose <-> sucrose | intracellular | 2.4.1.99 | - | -
MNXR63190_i | sucrose + 1(F)-beta-D-fructosylsucrose <-> sucrose + 6G-kestotriose | intracellular | 2.4.1.- | - | -
MNXR63189_i | 2 1(F)-beta-D-fructosylsucrose <-> sucrose + 1,1-kestotetraose | intracellular | 2.4.1.100 | - | -
MNXR6513_i | H2O + raffinose <-> sucrose + alpha-D-galactose | intracellular | 3.2.1.-, 3.2.1.22 | MetaCyc_GJV8_4360_MONOMER or MetaCyc_GJV8_4580_MONOMER or MetaCyc_GJV8_1178_MONOMER or MetaCyc_GJV8_1868_MONOMER or MetaCyc_GJV8_1942_MONOMER | -
MNXR62547_i | A + alpha-D-galactose <-> H2O + alpha-D-galactoside | intracellular | 3.2.1.22 | MetaCyc_GJV8_4360_MONOMER or MetaCyc_GJV8_4580_MONOMER or MetaCyc_GJV8_1178_MONOMER or MetaCyc_GJV8_1868_MONOMER or MetaCyc_GJV8_1942_MONOMER | -
MNXR20373_i | H(+) + alpha-D-galactose 1-phosphate(2-) + ADP <-> ATP + alpha-D-galactose | intracellular | 2.7.1.6 | MetaCyc_GJV8_4362_MONOMER or MetaCyc_GJV8_1929_MONOMER | -
MNXR21524_i | stachyose + H2O <-> alpha-D-galactose + raffinose | intracellular | 3.2.1.22 | MetaCyc_GJV8_4360_MONOMER or MetaCyc_GJV8_4580_MONOMER or MetaCyc_GJV8_1178_MONOMER or MetaCyc_GJV8_1868_MONOMER or MetaCyc_GJV8_1942_MONOMER | -
MNXR63191_i | beta-D-glucose + 6-kestotriose <-> 2 sucrose | intracellular | 2.4.1.10 | MetaCyc_GJV8_4862_MONOMER | -
MNXR37171_i | beta-D-glucose + fructan <-> fructan + sucrose | intracellular | 2.4.1.10 | MetaCyc_GJV8_4862_MONOMER | -
MNXR61719_i | fructan + H2O <-> a fructooligosaccharide | intracellular | 3.2.1.65 | MetaCyc_GJV8_4861_MONOMER | -
MNXR36884_i | fructan + H2O <-> fructan + keto-D-fructose | intracellular | 3.2.1.154 | MetaCyc_GJV8_4861_MONOMER | -
MNXR63192_i | beta-D-glucose + 1,6-kestotetraose <-> sucrose + 1(F)-beta-D-fructosylsucrose | intracellular | 2.4.1.10 | MetaCyc_GJV8_4862_MONOMER | -
MNXR63685_i | sucrose + 6-kestotriose <-> 6,6-kestotetraose + beta-D-glucose | intracellular | 2.4.1.10 | - | -
MNXR59713_i: 3-Ketolactose galactohydrolase | H2O + 3'-ketolactose <-> beta-D-glucose + 3-keto-beta-D-galactose | intracellular | 3.2.1.23 | MetaCyc_GJV8_4872_MONOMER or MetaCyc_GJV8_1875_MONOMER | -
MNXR61892_i | H2O + alpha-lactose <-> beta-D-glucose + beta-D-galactose | intracellular | 3.2.1.108, 3.2.1.23 | MetaCyc_GJV8_4583_MONOMER or MetaCyc_GJV8_4872_MONOMER or MetaCyc_GJV8_1875_MONOMER | -
MNXR39733_i | beta-D-glucose + alpha-maltoheptaose <-> alpha-maltohexaose + beta-maltose | intracellular | - | MetaCyc_GJV8_4803_MONOMER | -
MNXR39720_i | H2O + alpha-maltotriose <-> beta-maltose + alpha-D-glucose | intracellular | 3.2.1.20 | MetaCyc_GJV8_2199_MONOMER | -
MNXR61672_i | starch + H2O <-> glucose + beta-maltose | intracellular | 3.2.1.1 | MetaCyc_GJV8_4518_MONOMER or MetaCyc_GJV8_4800_MONOMER or MetaCyc_GJV8_19_MONOMER | -
MNXR62565_i | starch + H2O <-> D-glucopyranose + linear maltodextrin + beta-maltose | intracellular | 3.2.1.- | MetaCyc_GJV8_4518_MONOMER or MetaCyc_GJV8_4800_MONOMER or MetaCyc_GJV8_19_MONOMER | -
MNXR63227_i | H2O + glycogen <-> linear maltodextrin | intracellular | 3.2.1.68 | MetaCyc_GJV8_4819_MONOMER | -
MNXR61837_i | linear maltodextrin <-> a maltooligosyl-trehalose | intracellular | 5.4.99.15 | - | -
MNXR61690_i | alpha,alpha-trehalose + linear maltodextrin <-> a maltooligosyl-trehalose | intracellular | 3.2.1.141 | MetaCyc_GJV8_4518_MONOMER or MetaCyc_GJV8_4800_MONOMER or MetaCyc_GJV8_19_MONOMER | -
MNXR59286_i: 1,4-alpha-D-Glucan:orthophosphate alpha-D-glucosyltransferase | linear maltodextrin + phosphate <-> linear maltodextrin + alpha-D-glucose 1-phosphate(2-) | intracellular | 2.4.1.1 | MetaCyc_GJV8_4804_MONOMER | -
MNXR62566_i | linear maltodextrin + alpha-D-glucose <-> linear maltodextrin + beta-maltose | intracellular | 2.4.1.25 | MetaCyc_GJV8_4803_MONOMER | -
MNXR39730_i | beta-D-glucose + alpha-maltotetraose <-> alpha-maltotriose + beta-maltose | intracellular | 2.4.1.25 | MetaCyc_GJV8_4803_MONOMER | -
MNXR37180_i | CoA + 1-O-acetylmaltose <-> acetyl-CoA(4-) + beta-maltose | intracellular | 2.3.1.79 | MetaCyc_GJV8_1492_MONOMER or MetaCyc_GJV8_1598_MONOMER | -
MNXR22522_i | 2 H2O + acetyl-CoA(4-) <-> 5 H(+) + CoA + glyoxylate | intracellular | - | - | -
MNXR3074_i | D-threo-isocitrate(3-) <-> succinate(2-) + glyoxylate | intracellular | 4.1.3.1 | MetaCyc_GJV8_553_MONOMER | -
MNXR7278_i: glycine:NAD+ oxidoreductase (deaminating) | H2O + glycine + NAD(+) <-> H(+) + NADH(2-) + NH4(+) + glyoxylate | intracellular | 1.4.1.1, 1.4.1.10 | MetaCyc_GJV8_4112_MONOMER | -
MNXR62931_i | H(+) + 2-iminoacetate + H2O <-> NH4(+) + glyoxylate | intracellular | 1.4.3.19 | - | -
MNXR8029_i: sarcosine:oxygen oxidoreductase (deaminating) | H2O + sarcosine + dioxygen <-> hydrogen peroxide + methylammonium + glyoxylate | intracellular | 1.4.3.19 | MetaCyc_GJV8_4370_MONOMER or MetaCyc_GJV8_4371_MONOMER or MetaCyc_GJV8_4372_MONOMER or MetaCyc_GJV8_4373_MONOMER or MetaCyc_GJV8_4702_MONOMER | -
MNXR8030_i: N-ethylglycine:oxygen oxidoreductase (deaminating) | H2O + N-ethylglycine zwitterion + dioxygen <-> hydrogen peroxide + glyoxylate + ethylamine | intracellular | 1.4.3.19 | MetaCyc_GJV8_4702_MONOMER | -
MNXR61355_i: pesudooxynicotine oxidase | H2O + dioxygen + pseudooxynicotine <-> 4-oxo-4-(pyridin-3-yl)butanal + hydrogen peroxide + methylammonium | intracellular | 1.4.3.24 | - | -
MNXR61357_i: 3-succinoylsemialdehyde-pyridine dehydrogenase | 2 H(+) + NADPH + 4-oxo-4-(pyridin-3-yl)butanoate <-> 4-oxo-4-(pyridin-3-yl)butanal + H2O + NADP(+) | intracellular | 1.2.1.83 | - | -
MNXR22954_i | H(+) + NADP(+) + a trans-3-enoyl-CoA <-> a 2-trans-4-cis-dienoyl-CoA + NADPH | intracellular | 1.3.1.34 | MetaCyc_GJV8_4403_MONOMER or MetaCyc_GJV8_2265_MONOMER | -
MNXR22677_i | H(+) + N-acetyl-L-2-aminoadipate 6-phosphate + NADPH <-> N-acetyl-L-2-aminoadipate semialdehyde + NADP(+) + phosphate | intracellular | - | MetaCyc_GJV8_2894_MONOMER | -
MNXR24381_i | a (1'-hydroxy-3',5'-dioxo-2'-(3''-oxobutanoyl)cyclohexyl)-3,5-dioxohexanethioate-[PKS-acp] + NADPH <-> a (1',5'-dihydroxy-3'-oxo-2'-(3''-oxobutanoyl)cyclohexyl)-3,5-dioxohexanethioate-[PKS-acp] + NADP(+) | intracellular | 1.3.1.- | MetaCyc_GJV8_3624_MONOMER or MetaCyc_GJV8_3673_MONOMER or MetaCyc_GJV8_4397_MONOMER or MetaCyc_GJV8_479_MONOMER | -
MNXR64075_i | H(+) + a cis,cis-delta11,23-3-oxo-C42:2-[acp] + NADPH <-> a cis,cis-delta11,23-3-hydroxyC42:2-[acp] + NADP(+) | intracellular | 1.1.1.100 | MetaCyc_GJV8_3530_MONOMER or MetaCyc_GJV8_3781_MONOMER or MetaCyc_GJV8_4186_MONOMER | -
MNXR23874_i | H(+) + NADPH + a 3-oxo-dodecanoyl-[acp] <-> a (R)-3-hydroxydodecanoyl-[acp] + NADP(+) | intracellular | 1.1.1.100 | MetaCyc_GJV8_3530_MONOMER or MetaCyc_GJV8_3781_MONOMER or MetaCyc_GJV8_4186_MONOMER | -
MNXR64058_i | H(+) + a cis,cis-delta5,17-3-oxo-C36:2-[acp] + NADPH <-> a cis,cis-delta5,17-3-hydroxyC36:2[acp] + NADP(+) | intracellular | 1.1.1.100 | MetaCyc_GJV8_3530_MONOMER or MetaCyc_GJV8_3781_MONOMER or MetaCyc_GJV8_4186_MONOMER | -
MNXR64025_i | H(+) + a cis,cis-delta17,35-3-oxo-C54:2-[acp] + NADPH <-> a cis,cis-delta17,35-3-hydroxyC54:2-[acp] + NADP(+) | intracellular | 1.1.1.100 | MetaCyc_GJV8_3530_MONOMER or MetaCyc_GJV8_3781_MONOMER or MetaCyc_GJV8_4186_MONOMER | -
RXN-14014 | (4S)-4-hydroxy-2,3,4,5-tetrahydro-(2S)-dipicolinate + NADPH + H(+) <-> (S)-2,3,4,5-tetrahydrodipicolinate(2-) + NADP(+) + H2O | intracellular | - | MetaCyc_GJV8_437_MONOMER | -
MNXR23871_i | H(+) + NADPH + a 3-oxo-decanoyl-[acp] <-> NADP(+) + an (R)-3-hydroxydecanoyl-[acp] | intracellular | 1.1.1.100 | MetaCyc_GJV8_3530_MONOMER or MetaCyc_GJV8_3781_MONOMER or MetaCyc_GJV8_4186_MONOMER | -
MNXR20342_i | H2O + a trans-Δ2-decenoyl-[acp] <-> an (R)-3-hydroxydecanoyl-[acp] | intracellular | 4.2.1.59 | - | -
MNXR64037_i | H(+) + a cis,cis-delta9,21-3-oxo-C40:2-[acp] + NADPH <-> a cis,cis-delta9,21-3-hydroxyC40:2-[acp] + NADP(+) | intracellular | 1.1.1.100 | MetaCyc_GJV8_3530_MONOMER or MetaCyc_GJV8_3781_MONOMER or MetaCyc_GJV8_4186_MONOMER | -
MNXR23868_i | H(+) + NADPH + a 3-oxo-octanoyl-[acp] <-> a (R)-3-hydroxyoctanoyl-[acp] + NADP(+) | intracellular | 1.1.1.100 | MetaCyc_GJV8_3530_MONOMER or MetaCyc_GJV8_3781_MONOMER or MetaCyc_GJV8_4186_MONOMER | -
MNXR24442_i | NADPH + a 3-oxo-behenoyl-[acp] <-> NADP(+) + a (R)-3-hydroxybehenoyl-[acp] | intracellular | 1.1.1.100 | MetaCyc_GJV8_3530_MONOMER or MetaCyc_GJV8_3781_MONOMER or MetaCyc_GJV8_4186_MONOMER | -
MNXR64011_i | H(+) + a cis,cis-delta13,31-3-oxo-C50:2-[acp] + NADPH <-> a cis,cis-delta13,31-3-hydroxy C50:2-[acp] + NADP(+) | intracellular | 1.1.1.100 | MetaCyc_GJV8_3530_MONOMER or MetaCyc_GJV8_3781_MONOMER or MetaCyc_GJV8_4186_MONOMER | -
MNXR23878_i | H(+) + NADPH + a 3-oxo-myristoyl-[acp] <-> NADP(+) + an (3R)-3-hydroxymyristoyl-[acp] | intracellular | 1.1.1.100 | MetaCyc_GJV8_3530_MONOMER or MetaCyc_GJV8_3781_MONOMER or MetaCyc_GJV8_4186_MONOMER | -
MNXR38093_i | H(+) + UDP-2,3-bis(3-hydroxytetradecanoyl)-D-glucosamine(2-) + holo-[acyl-carrier protein] <-> UDP-3-O-[(3R)-3-hydroxytetradecanoyl]-D-glucosamine(1-) + an (3R)-3-hydroxymyristoyl-[acp] | intracellular | 2.3.1.191 | MetaCyc_GJV8_2443_MONOMER | -
MNXR23879_i | H2O + a trans tetradec-2-enoyl-[acp] <-> an (3R)-3-hydroxymyristoyl-[acp] | intracellular | 4.2.1.59 | MetaCyc_GJV8_2442_MONOMER | -
MNXR38095_i | UDP-N-acetyl-alpha-D-glucosamine(2-) + an (3R)-3-hydroxymyristoyl-[acp] <-> UDP-3-O-[(3R)-3-hydroxytetradecanoyl]-N-acetyl-alpha-D-glucosamine + holo-[acyl-carrier protein] | intracellular | 2.3.1.129 | MetaCyc_GJV8_2441_MONOMER | -
MNXR38007_i | 1-palmitoyl-sn-glycerol 3-phosphate + a palmitoyl-[acp] <-> dipalmitoyl phosphatidate + holo-[acyl-carrier protein] | intracellular | 2.3.1.51 | - | -
MNXR37888_i | H2O + a palmitoleoyl-[acp] <-> H(+) + holo-[acyl-carrier protein] + palmitoleate | intracellular | 3.1.2.14 | - | -
MNXR37881_i | CO(2) + a 3-oxo-octanoyl-[acp] + holo-[acyl-carrier protein] <-> a malonyl-[acp] + a hexanoyl-[acp] | intracellular | 2.3.1.41 | - | -
MNXR62388_i | a 3-oxo-glutaryl-[acp] methyl ester + CoA + CO(2) <-> a malonyl-[acp] + malonyl-CoA methyl ester | intracellular | 2.3.1.180 | - | -
MNXR37413_i | a 3-oxo-pimelyl-[acp] methyl ester + CO(2) + holo-[acyl-carrier protein] <-> a glutaryl-[acp] methyl ester + a malonyl-[acp] | intracellular | 2.3.1.41 | - | -
MNXR21508_i | H(+) + an enoylglutaryl-[acp] methyl ester + NADPH <-> a glutaryl-[acp] methyl ester + NADP(+) | intracellular | 1.3.1.10 | - | -
MNXR64052_i | H(+) + a cis-delta7-3-oxo-C26:1-[acp] + NADPH <-> a cis-delta7-3-hydroxyC26:1-[acp] + NADP(+) | intracellular | 1.1.1.100 | MetaCyc_GJV8_3530_MONOMER or MetaCyc_GJV8_3781_MONOMER or MetaCyc_GJV8_4186_MONOMER | -
MNXR64073_i | H(+) + a cis,cis-delta9,27-3-oxo-C46:2-[acp] + NADPH <-> a cis,cis-delta9,27-3-hydroxyC46:2-[acp] + NADP(+) | intracellular | 1.1.1.100 | MetaCyc_GJV8_3530_MONOMER or MetaCyc_GJV8_3781_MONOMER or MetaCyc_GJV8_4186_MONOMER | -
MNXR64065_i | H(+) + a cis,cis-delta15,27-3-oxo-C46:2-[acp] + NADPH <-> a cis,cis-delta15,27-3-hydroxyC46:2-[acp] + NADP(+) | intracellular | 1.1.1.100 | MetaCyc_GJV8_3530_MONOMER or MetaCyc_GJV8_3781_MONOMER or MetaCyc_GJV8_4186_MONOMER | -
MNXR64059_i | H(+) + a cis,cis-delta19,37-3-oxo-C56:2-[acp] + NADPH <-> a cis,cis-delta19,37-3-hydroxy-C56:2-[acp] + NADP(+) | intracellular | 1.1.1.100 | MetaCyc_GJV8_3530_MONOMER or MetaCyc_GJV8_3781_MONOMER or MetaCyc_GJV8_4186_MONOMER | -
MNXR64051_i | H(+) + a cis-delta15-3-oxo-C34:1-[acp] + NADPH <-> a cis-delta15-3-hydroxyC34:1-[acp] + NADP(+) | intracellular | 1.1.1.100 | MetaCyc_GJV8_3530_MONOMER or MetaCyc_GJV8_3781_MONOMER or MetaCyc_GJV8_4186_MONOMER | -
MNXR64039_i | H(+) + a cis-delta13-3-oxo-C32:1-[acp] + NADPH <-> a cis-delta13-3-hydroxyC32:1-[acp] + NADP(+) | intracellular | 1.1.1.100 | MetaCyc_GJV8_3530_MONOMER or MetaCyc_GJV8_3781_MONOMER or MetaCyc_GJV8_4186_MONOMER | -
MNXR23888_i | H(+) + a 3-oxo-petroslinoyl-[acp] + NADPH <-> a (R)-3-hydroxypetroselinoyl-[acp] + NADP(+) | intracellular | 1.1.1.100 | MetaCyc_GJV8_3530_MONOMER or MetaCyc_GJV8_3781_MONOMER or MetaCyc_GJV8_4186_MONOMER | -
MNXR21506_i | H(+) + a 3-oxo-glutaryl-[acp] methyl ester + NADPH <-> a 3R-hydroxyglutaryl-[acp] methyl ester + NADP(+) | intracellular | 1.1.1.100 | MetaCyc_GJV8_3530_MONOMER or MetaCyc_GJV8_3781_MONOMER or MetaCyc_GJV8_4186_MONOMER | -
MNXR21507_i | a 3R-hydroxyglutaryl-[acp] methyl ester <-> an enoylglutaryl-[acp] methyl ester + H2O | intracellular | 4.2.1.59 | - | -
MNXR64079_i | H(+) + a cis,cis-delta17,29-3-oxo-C48:2-[acp] + NADPH <-> a cis,cis-delta17,29-3-hydroxyC48:2-[acp] + NADP(+) | intracellular | 1.1.1.100 | MetaCyc_GJV8_3530_MONOMER or MetaCyc_GJV8_3781_MONOMER or MetaCyc_GJV8_4186_MONOMER | -
MNXR64035_i | H(+) + a cis-delta9-3-oxo-C28:1-[acp] + NADPH <-> a cis-delta9-3-hydroxyC28:1-[acp] + NADP(+) | intracellular | 1.1.1.100 | MetaCyc_GJV8_3530_MONOMER or MetaCyc_GJV8_3781_MONOMER or MetaCyc_GJV8_4186_MONOMER | -
MNXR64021_i | H(+) + a cis-delta11-3-oxo-C30:1-[acp] + NADPH <-> a cis-delta11-3-hydroxyC30:1-[acp] + NADP(+) | intracellular | 1.1.1.100 | MetaCyc_GJV8_3530_MONOMER or MetaCyc_GJV8_3781_MONOMER or MetaCyc_GJV8_4186_MONOMER | -
MNXR23882_i | H(+) + NADPH + a 3-oxo-palmitoyl-[acp] <-> an (R)-3-hydroxypalmitoyl-[acp] + NADP(+) | intracellular | 1.1.1.100 | MetaCyc_GJV8_3530_MONOMER or MetaCyc_GJV8_3781_MONOMER or MetaCyc_GJV8_4186_MONOMER | -
MNXR64043_i | H(+) + a cis-delta21-3-oxo-C40:1-[acp] + NADPH <-> a cis-delta21-3-hydroxyC40:1-[acp] + NADP(+) | intracellular | 1.1.1.100 | MetaCyc_GJV8_3530_MONOMER or MetaCyc_GJV8_3781_MONOMER or MetaCyc_GJV8_4186_MONOMER | -
MNXR64012_i | H(+) + a cis-delta19-3-oxo-C38:1-[acp] + NADPH <-> a cis-delta19-3-hydroxyC38:1-[acp] + NADP(+) | intracellular | 1.1.1.100 | MetaCyc_GJV8_3530_MONOMER or MetaCyc_GJV8_3781_MONOMER or MetaCyc_GJV8_4186_MONOMER | -
MNXR64031_i | H(+) + a cis,cis-delta13,25-3-oxo-C44:2-[acp] + NADPH <-> a cis,cis-delta13,25-3-hydroxyC44:2-[acp] + NADP(+) | intracellular | 1.1.1.100 | MetaCyc_GJV8_3530_MONOMER or MetaCyc_GJV8_3781_MONOMER or MetaCyc_GJV8_4186_MONOMER | -
MNXR23892_i | H(+) + a 3-oxo-cis-vaccenoyl-[acp] + NADPH <-> a (R)-3-hydroxy-cis-vaccenoyl-[acp] + NADP(+) | intracellular | 1.1.1.100 | MetaCyc_GJV8_3530_MONOMER or MetaCyc_GJV8_3781_MONOMER or MetaCyc_GJV8_4186_MONOMER | -
MNXR23893_i | a (R)-3-hydroxy-cis-vaccenoyl-[acp] <-> a cis-vaccen-2-enoyl-[acp] + H2O | intracellular | 4.2.1.59 | - | -
MNXR23894_i | H(+) + a cis-vaccen-2-enoyl-[acp] + NADPH <-> a cis-vaccenoyl-[acp] + NADP(+) | intracellular | - | - | -